Multi-process regulation > UPR (Unfolded Protein Response) signalling > S1P/S2P-bZIP17/28 pathway > transcription factor protease (S2P)
Lupinus albus, MapMan bin assignment (PLAZA 5.0)

Identifier: 27.11.2.2
Parent bin: Multi-process regulation > UPR (Unfolded Protein Response) signalling > S1P/S2P-bZIP17/28 pathway

Genes assigned to this bin (1):
- Lalb_Chr09g0334571
